EMBL GEMs Micromonospora echinospora DSM 43816: Propanoate metabolism
Organism: Micromonospora echinospora DSM 43816
3 reactions and 8 genes.
The model file names no subsystems; reactions are grouped by the subsystem or pathway that their identifiers have in BiGG, VMH, KEGG or MetaCyc, so a group may be only a fragment of its pathway.

1. Acetyl-CoA synthase (propionate), EC 6.2.1.17
   ATP + CoA + Propionate (n-C3:0) -> AMP + Propanoyl-CoA + Diphosphate  (cytosol)
   Genes: WP_088980582.1 or WP_088981058.1 or WP_088983323.1

2. Propionyl-CoA carboxylase, EC 6.4.1.3
   ATP + Bicarbonate + Propanoyl-CoA -> ADP + H+ + (S)-Methylmalonyl-CoA + Phosphate  (cytosol)
   Genes: WP_088981337.1 or (WP_088980701.1 and WP_088981717.1) or (WP_088981716.1 and WP_088981717.1)

3. (S)-Methylmalonate semialdehyde:NAD+ oxidoreductase (CoA-propanoylating), EC 1.2.1.27
   CoA + NAD+ + (S)-Methylmalonate semialdehyde -> CO2 + NADH + Propanoyl-CoA  (cytosol)
   Genes: WP_088983580.1